EMBL GEMs Flavobacterium fontis DSM 25660: Glycine and Serine Metabolism
Organism: Flavobacterium fontis DSM 25660
10 reactions and 9 genes.
The model file names no subsystems; reactions are grouped by the subsystem or pathway that their identifiers have in BiGG, VMH, KEGG or MetaCyc, so a group may be only a fragment of its pathway.

- NADP+ + D-Serine <=> 2-Aminomalonate semialdehyde + H+ + NADPH in the cytosol. D-serine dehydrogenase, no gene assigned.
- NADP+ + L-Serine <=> 2-Aminomalonate semialdehyde + H+ + NADPH in the cytosol. L-serine dehydrogenase (EC 1.1.1.276), encoded by WP_073364682.1.
- ATP + (R)-Glycerate => D-Glycerate 2-phosphate + ADP + H+ in the cytosol. Glycerate kinase (EC 2.7.1.31), no gene assigned.
- 3-Phospho-D-glycerate + NAD+ => 3-Phosphohydroxypyruvate + H+ + NADH in the cytosol. Phosphoglycerate dehydrogenase (EC 1.1.1.95), encoded by WP_073363564.1 or WP_083544698.1.
- 3-Phosphohydroxypyruvate + L-Glutamate => 2-Oxoglutarate + O-Phospho-L-serine in the cytosol. Phosphoserine transaminase (EC 2.6.1.52), encoded by WP_073363562.1.
- H2O + O-Phospho-L-serine => Phosphate + L-Serine in the cytosol. Phosphoserine phosphatase (L-serine) (EC 3.1.3.3), encoded by WP_073363747.1.
- L-Serine + 5,6,7,8-Tetrahydrofolate <=> Glycine + H2O + 5,10-Methylenetetrahydrofolate in the cytosol. Glycine hydroxymethyltransferase, reversible (EC 2.1.2.1), encoded by WP_073362575.1.
- Acetyl-CoA + Glycine <=> L-2-Amino-3-oxobutanoate + CoA in the cytosol. Glycine C-acetyltransferase (EC 2.3.1.37), encoded by WP_073361832.1 or WP_073362852.1.
- L-Serine => Ammonium + Pyruvate in the cytosol. L-serine deaminase (EC 4.3.1.19), encoded by WP_073364351.1.
- D-Serine => Ammonium + Pyruvate in the cytosol. D-serine deaminase (EC 4.3.1.18), encoded by WP_073364351.1.

Genes: WP_073362575.1, WP_073361832.1, WP_073362852.1, WP_073364682.1, WP_073363564.1, WP_083544698.1, WP_073363562.1, WP_073363747.1, WP_073364351.1